RNA biosynthesis > RNA polymerase II-dependent transcription > transcription co-activation > MEDIATOR complex > head module > component MED30
Sorghum bicolor, MapMan bin assignment (PLAZA 5.0)

Identifier: 15.3.4.4.1.10
Parent bin: RNA biosynthesis > RNA polymerase II-dependent transcription > transcription co-activation > MEDIATOR complex > head module

Genes assigned to this bin (1):
- LOC8070965 (mediator of RNA polymerase II transcription subunit 30)
